L-cysteine biosynthesis in Anopheles dirus

Class: Amino-acid biosynthesis. Proteins placed by automatic annotation (unreviewed entries).

Sub-pathway: L-cysteine from L-homocysteine and L-serine
Step 1 of 2: cystathionine beta-synthase (EC 4.2.1.22). Genes: ADIR000816 (A0A182MZL1)
  L-homocysteine + L-serine = L,L-cystathionine + H2O [RHEA:10112]

Not placed at a step:
Other members. Genes: ADIR001787 (A0A182N2C9)
